# Protein homeostasis > proteolysis > metallopeptidase activities > FtsH endopeptidase activities > FtsH plastidial protease complexes

Organism: Carica papaya
Source: MapMan bin assignment (PLAZA 5.0)

Protein homeostasis > proteolysis > metallopeptidase activities > FtsH endopeptidase activities > FtsH plastidial protease complexes > component FtsH1/2/5/6/8 (2):
Cpa.g.sc26.216, Cpa.g.sc140.49

Protein homeostasis > proteolysis > metallopeptidase activities > FtsH endopeptidase activities > FtsH plastidial protease complexes > component FtsH7/9 (1):
- Cpa.g.sc112.54

Identifier: 19.4.5.8.2
Parent bin: Protein homeostasis > proteolysis > metallopeptidase activities > FtsH endopeptidase activities
Child terms with annotated genes: Protein homeostasis > proteolysis > metallopeptidase activities > FtsH endopeptidase activities > FtsH plastidial protease complexes > component FtsH1/2/5/6/8 (2); Protein homeostasis > proteolysis > metallopeptidase activities > FtsH endopeptidase activities > FtsH plastidial protease complexes > component FtsH7/9 (1)
